Protein modification > lipidation > glycophosphatidylinositol (GPI) anchor addition > GPI pre-assembly > GPI N-acetylglucosamine transferase complex > component PIG-P
Phyllostachys edulis, MapMan bin assignment (PLAZA 5.0)

Identifier: 18.3.4.1.1.4
Parent bin: Protein modification > lipidation > glycophosphatidylinositol (GPI) anchor addition > GPI pre-assembly > GPI N-acetylglucosamine transferase complex

Genes assigned to this bin (1):
- PH02Gene47655
